L-kynurenine degradation in Pseudonocardia hierapolitana

Class: Amino-acid degradation. Proteins placed by automatic annotation (unreviewed entries).

Sub-pathway: L-alanine and anthranilate from L-kynurenine
Step 1 of 1: kynureninase (EC 3.7.1.3). Genes: kynU (FHX44_112058, A0A561SMU1)
  L-kynurenine + H2O = anthranilate + L-alanine + H(+) [RHEA:16813]
  3-hydroxy-L-kynurenine + H2O = 3-hydroxyanthranilate + L-alanine + H(+) [RHEA:25143]
